Lyases: carbon-nitrogen lyases (EC 4.3) in the metabolic network seed_Seed160488_1 of Pseudomonas putida (strain ATCC 47054 / DSM 6125 / CFBP 8728 / NCIMB 11950 / KT2440)

- L-ornithine ammonia-lyase (cyclizing; L-proline-forming) (rxn00471): L-ornithine => L-proline + NH4(+) [cytoplasm]. Genes: peg.3500 or peg.3164 or peg.4374. EC 4.3.1.12
- L-threonine ammonia-lyase (2-oxobutanoate-forming) (rxn00737): L-threonine => 2-oxobutanoate + NH4(+) [cytoplasm]. Genes: peg.3414 or peg.4373 or peg.3165 or peg.5080. EC 4.3.1.19, 4.3.1.17
- L-Aspartate-4-semialdehyde hydro-lyase (adding pyruvate and cyclizing) (rxn01644): pyruvate + L-aspartate 4-semialdehyde => H(+) + (S)-2,3-dihydrodipicolinate + 2 H2O [cytoplasm]. Genes: peg.1227 or peg.2016 or peg.2613. EC 4.3.3.7
- 2-(Nomega-L-arginino)succinate arginine-lyase (fumarate-forming) (rxn00802): H(+) + fumarate + L-arginine <=> Argininosuccinic acid [cytoplasm]. Genes: peg.183 or peg.721. EC 4.3.2.1
- L-serine ammonia-lyase (rxn00165): L-serine => pyruvate + NH4(+) [cytoplasm]. Genes: peg.294 or peg.3118 or peg.978. EC 4.3.1.17, 4.3.1.19
- R04558 (rxn03135): 5-[(5-phospho-1-deoxy-D-ribulos-1-ylimino)methylamino]-1-(5-phospho-beta-D-ribosyl)imidazole-4-carboxamide + L-glutamine => 5-amino-1-(5-phospho-beta-D-ribosyl)imidazole-4-carboxamide + D-erythro-1-(imidazol-4-yl)glycerol 3-phosphate + H(+) + L-glutamate [cytoplasm]. Genes: peg.287 and peg.290. EC 4.3.2.10
- 1-(5'-Phosphoribosyl)-5-amino-4-(N-succinocarboxamide)-imidazole AMP-lyase (rxn03136): 5-amino-1-(5-phospho-beta-D-ribosyl)imidazole-4-carboxamide + fumarate <=> (2S)-2-[5-amino-1-(5-phospho-beta-D-ribosyl)imidazole-4-carboxamido]succinate [cytoplasm]. Genes: peg.3976. EC 4.3.2.2
- N6-(1,2-dicarboxyethyl)AMP AMP-lyase (fumarate-forming) (rxn00800): N6-(1,2-Dicarboxyethyl)-AMP <=> AMP + 4 H(+) + fumarate [cytoplasm]. Genes: peg.3976. EC 4.3.2.2
- L-histidine ammonia-lyase (urocanate-forming) (rxn00867): L-histidine => trans-urocanate + NH4(+) [cytoplasm]. Genes: peg.4963. EC 4.3.1.3
- L-Aspartate ammonia-lyase (rxn00347): L-aspartate <=> NH4(+) + fumarate [cytoplasm]. Genes: peg.5269. EC 4.3.1.1
- ethanolamine ammonia-lyase (acetaldehyde-forming) (rxn00539): ethanolamine => NH4(+) + acetaldehyde [cytoplasm]. Genes: peg.535 and peg.536. EC 4.3.1.7
